A KEGG organism pathway
Organism: Proteus appendicitidis (Prokaryotes > Bacteria > Enterobacteria > Proteus)
The steps and any description are KEGG's general ones. This genome's genes are matched to them by orthology.
Only part of this genome's gene assignments is listed here.

## Genes
- QQS39_02250: 16S ribosomal RNA [K01977]
- rplA (QQS39_17105): large subunit ribosomal protein L1 [K02863]
- rplJ (QQS39_17100): large subunit ribosomal protein L10 [K02864]
- rplK (QQS39_17110): large subunit ribosomal protein L11 [K02867]
- rplN (QQS39_00890): large subunit ribosomal protein L14 [K02874]
- rplO (QQS39_00935): large subunit ribosomal protein L15 [K02876]
- rplP (QQS39_00875): large subunit ribosomal protein L16 [K02878]
- rplQ (QQS39_00970): large subunit ribosomal protein L17 [K02879]
- rplR (QQS39_00920): large subunit ribosomal protein L18 [K02881]
- rplB (QQS39_00855): large subunit ribosomal protein L2 [K02886]
- rplT (QQS39_07740): large subunit ribosomal protein L20 [K02887]
- rplU (QQS39_01615): large subunit ribosomal protein L21 [K02888]
- rplV (QQS39_00865): large subunit ribosomal protein L22 [K02890]
- rplW (QQS39_00850): large subunit ribosomal protein L23 [K02892]
- rplX (QQS39_00895): large subunit ribosomal protein L24 [K02895]
- rplY (QQS39_06735): large subunit ribosomal protein L25 [K02897]
- rpmA (QQS39_01620): large subunit ribosomal protein L27 [K02899]
- rpmB (QQS39_00095): large subunit ribosomal protein L28 [K02902]
- rpmC (QQS39_00880): large subunit ribosomal protein L29 [K02904]
- rplC (QQS39_00840): large subunit ribosomal protein L3 [K02906]
- rpmD (QQS39_00930): large subunit ribosomal protein L30 [K02907]
- rpmF (QQS39_06945): large subunit ribosomal protein L32 [K02911]
- rpmG (QQS39_00100): large subunit ribosomal protein L33 [K02913]
- rpmH (QQS39_18660): large subunit ribosomal protein L34 [K02914]
- rpmI (QQS39_07735): large subunit ribosomal protein L35 [K02916]
- rpmJ (QQS39_00945): large subunit ribosomal protein L36 [K02919]
- ykgO (QQS39_01495): large subunit ribosomal protein L36 [K02919]
- rplE (QQS39_00900): large subunit ribosomal protein L5 [K02931]
- rplF (QQS39_00915): 50S ribosomal protein L6 [K02933]
- rplL (QQS39_17095): large subunit ribosomal protein L7/L12 [K02935]
- rplI (QQS39_01475): large subunit ribosomal protein L9 [K02939]
- rpsA (QQS39_06310): small subunit ribosomal protein S1 [K02945]
- rpsK (QQS39_00955): small subunit ribosomal protein S11 [K02948]
- rpsL (QQS39_17140): small subunit ribosomal protein S12 [K02950]
- rpsM (QQS39_00950): small subunit ribosomal protein S13 [K02952]
- rpsN (QQS39_00905): small subunit ribosomal protein S14 [K02954]
- rpsO (QQS39_01705): small subunit ribosomal protein S15 [K02956]
- rpsP (QQS39_04930): small subunit ribosomal protein S16 [K02959]
- rpsQ (QQS39_00885): small subunit ribosomal protein S17 [K02961]
- rpsR (QQS39_01470): small subunit ribosomal protein S18 [K02963]
- rpsS (QQS39_00860): small subunit ribosomal protein S19 [K02965]
- rpsB (QQS39_15110): small subunit ribosomal protein S2 [K02967]
- rpsT (QQS39_03230): small subunit ribosomal protein S20 [K02968]
- rpsU (QQS39_15520): small subunit ribosomal protein S21 [K02970]
- rpsC (QQS39_00870): small subunit ribosomal protein S3 [K02982]
- rpsD (QQS39_00960): small subunit ribosomal protein S4 [K02986]
- rpsE (QQS39_00925): small subunit ribosomal protein S5 [K02988]
- rpsF (QQS39_01460): small subunit ribosomal protein S6 [K02990]
- rpsG (QQS39_17135): small subunit ribosomal protein S7 [K02992]
- rpsH (QQS39_00910): small subunit ribosomal protein S8 [K02994]
- rpsI (QQS39_02880): small subunit ribosomal protein S9 [K02996]

This pathway is Ribosome - Proteus appendicitidis.
KEGG pathway papp03010
Class: Genetic Information Processing > Translation
